One subsystem of Gut microbiome atlas model msp_0472, a genome-scale metabolic model of unclassified Clostridiales Family XIII. Incertae Sedis (metagenomic species pangenome msp_0472): 12 reactions.
The model file names no subsystems; reactions are grouped by the subsystem or pathway that their identifiers have in BiGG, VMH, KEGG or MetaCyc, so a group may be only a fragment of its pathway.

1. rxn00735, EC 1.1.1.85
   NADH + CO2 + 2-Oxobutyrate <=> NAD + D-erythro-3-Methylmalate  (cytosol)

2. rxn02751
   H2O + Citraconate <=> D-erythro-3-Methylmalate  (cytosol)

3. 3-Carboxy-3-hydroxy-4-methylpentanoate 3-methyl-2-oxobutanoate-lyase, EC 2.3.3.13, 4.1.3.12
   H2O + Acetyl-CoA + 3-Methyl-2-oxobutanoate => CoA + H+ + 2-Isopropylmalate  (cytosol)

4. 2-Isopropylmalate hydro-lyase, EC 4.2.1.33
   2-Isopropylmalate <=> H2O + 2-Isopropylmaleate  (cytosol)

5. 3-Isopropylmalate hydro-lyase, EC 4.2.1.33
   3-Isopropylmalate <=> H2O + 2-Isopropylmaleate  (cytosol)

6. (R)-2-Methylmalate hydro-lyase, EC 4.2.1.35
   D-Citramalate <=> H2O + Citraconate  (cytosol)

7. 3-Isopropylmalate:NAD+ oxidoreductase, EC 1.1.1.85
   NAD + 3-Isopropylmalate <=> NADH + H+ + 2-isopropyl-3-oxosuccinate  (cytosol)

8. (R)-2,3-Dihydroxy-3-methylbutanoate:NADP+ oxidoreductase, EC 1.1.1.86
   NADPH + H+ + 2-Oxo-3-hydroxyisovalerate => NADP + 2,3-Dihydroxy-isovalerate  (cytosol)

9. 2-aceto-2-hydroxybutanoate synthase, EC 4.1.3.18
   Pyruvate + H+ + 2-Oxobutyrate => CO2 + 2-Aceto-2-hydroxybutanoate  (cytosol)

10. (S)-2-Aceto-2-hydroxybutanoate:NADP+ oxidoreductase (isomerizing), EC 1.1.1.86, 5.4.99.3
   2-Aceto-2-hydroxybutanoate <=> (R)-3-Hydroxy-3-methyl-2-oxopentanoate  (cytosol)

11. (R)-2,3-Dihydroxy-3-methylpentanoate:NADP+ oxidoreductase, EC 1.1.1.86
   NADPH + H+ + (R)-3-Hydroxy-3-methyl-2-oxopentanoate => NADP + 2,3-Dihydroxy-3-methylvalerate  (cytosol)

12. (R)-2,3-Dihydroxy-3-methylpentanoate hydro-lyase, EC 4.2.1.9
   2,3-Dihydroxy-3-methylvalerate => H2O + 3MOP  (cytosol)

Subsystem: Valine, leucine and isoleucine biosynthesis